Organism: Oryza sativa Japonica Group
Source: MapMan bin assignment (MapMan store resource 541)

Genes assigned to this bin (3):
- LOC4337959 (zinc finger CCCH domain-containing protein 34-like)
- LOC4331248 (zinc finger CCCH domain-containing protein 19-like)
- LOC4337362 (zinc finger CCCH domain-containing protein 32-like)

MapMan bin: RNA processing > RNA export > TREX/THO ribonucleoparticle (RNP) trafficking complex > regulatory protein (ZC11A) of mRNA export
Identifier: 16.3.2.6
Parent bin: RNA processing > RNA export > TREX/THO ribonucleoparticle (RNP) trafficking complex
